Siroheme biosynthesis in Dehalogenimonas formicexedens

Class: Porphyrin-containing compound metabolism. Proteins placed by automatic annotation (unreviewed entries).

Sub-pathway: sirohydrochlorin from precorrin-2
Step 1 of 1: precorrin-2 dehydrogenase (EC 1.3.1.76). Genes: Dform_01788 (A0A1P8F9G7)
  precorrin-2 + NAD(+) = sirohydrochlorin + NADH + 2 H(+) [RHEA:15613]
